Malonyl-CoA biosynthesis in Zemynaea arenosa

Class: Lipid metabolism. Proteins placed by automatic annotation (unreviewed entries).

Sub-pathway: malonyl-CoA from acetyl-CoA
Step 1 of 1: biotin carboxylase (EC 6.3.4.14). Genes: accC (E4L96_03175, A0A4Y9SME5)
  N(6)-biotinyl-L-lysyl-[protein] + hydrogencarbonate + ATP = N(6)-carboxybiotinyl-L-lysyl-[protein] + ADP + phosphate + H(+) [RHEA:13501]
Step 1 of 1: acetyl-CoA carboxytransferase (EC 2.1.3.15). Genes: accA (E4L96_11085, A0A4Y9SC00), accD (E4L96_10345, A0A4Y9SDJ5)
  N(6)-carboxybiotinyl-L-lysyl-[protein] + acetyl-CoA = N(6)-biotinyl-L-lysyl-[protein] + malonyl-CoA [RHEA:54728]
